Dimethylallyl diphosphate biosynthesis in Gluconacetobacter johannae

Class: Isoprenoid biosynthesis. Proteins placed by automatic annotation (unreviewed entries).

Sub-pathway: dimethylallyl diphosphate from (2E)-4-hydroxy-3-methylbutenyl diphosphate
Step 1 of 1: 4-hydroxy-3-methylbut-2-enyl diphosphate reductase (EC 1.17.7.4). Genes: ispH (HLH21_13440, A0A7W4J9F1)
  dimethylallyl diphosphate + 2 oxidized [2Fe-2S]-[ferredoxin] + H2O = (2E)-4-hydroxy-3-methylbut-2-enyl diphosphate + 2 reduced [2Fe-2S]-[ferredoxin] + 2 H(+) [RHEA:24825]
  isopentenyl diphosphate + 2 oxidized [2Fe-2S]-[ferredoxin] + H2O = (2E)-4-hydroxy-3-methylbut-2-enyl diphosphate + 2 reduced [2Fe-2S]-[ferredoxin] + 2 H(+) [RHEA:24488]
